Isopentenyl diphosphate biosynthesis via DXP pathway in Shouchella lonarensis

Class: Isoprenoid biosynthesis. Proteins placed by automatic annotation (unreviewed entries).

Sub-pathway: isopentenyl diphosphate from 1-deoxy-D-xylulose 5-phosphate
Step 1 of 6: 1-deoxy-D-xylulose-5-phosphate reductoisomerase (EC 1.1.1.267). Genes: dxr (SAMN05421737_10332, A0A1G6H8B3)
  2-C-methyl-D-erythritol 4-phosphate + NADP(+) = 1-deoxy-D-xylulose 5-phosphate + NADPH + H(+) [RHEA:13717]
Step 2 of 6: 2-C-methyl-D-erythritol 4-phosphate cytidylyltransferase (EC 2.7.7.60). Genes: ispD (SAMN05421737_10940, A0A1G6LYF2)
  2-C-methyl-D-erythritol 4-phosphate + CTP + H(+) = 4-CDP-2-C-methyl-D-erythritol + diphosphate [RHEA:13429]
Step 3 of 6: 4-(cytidine 5'-diphospho)-2-C-methyl-D-erythritol kinase (EC 2.7.1.148). Genes: ispE (SAMN05421737_11419, A0A1G6P0H0)
  4-CDP-2-C-methyl-D-erythritol + ATP = 4-CDP-2-C-methyl-D-erythritol 2-phosphate + ADP + H(+) [RHEA:18437]
Step 4 of 6: 2-C-methyl-D-erythritol 2,4-cyclodiphosphate synthase (EC 4.6.1.12). Genes: ispF (SAMN05421737_10941, A0A1G6LYJ8)
  4-CDP-2-C-methyl-D-erythritol 2-phosphate = 2-C-methyl-D-erythritol 2,4-cyclic diphosphate + CMP [RHEA:23864]
Step 5 of 6: (E)-4-hydroxy-3-methylbut-2-enyl-diphosphate synthase (flavodoxin) (EC 1.17.7.3). Genes: ispG (SAMN05421737_10787, A0A1G6KP97)
  (2E)-4-hydroxy-3-methylbut-2-enyl diphosphate + oxidized [flavodoxin] + H2O + 2 H(+) = 2-C-methyl-D-erythritol 2,4-cyclic diphosphate + reduced [flavodoxin] [RHEA:43604]
Step 6 of 6: 4-hydroxy-3-methylbut-2-enyl diphosphate reductase (EC 1.17.7.4). Genes: ispH (SAMN05421737_10774, A0A1G6KM97)
  dimethylallyl diphosphate + 2 oxidized [2Fe-2S]-[ferredoxin] + H2O = (2E)-4-hydroxy-3-methylbut-2-enyl diphosphate + 2 reduced [2Fe-2S]-[ferredoxin] + 2 H(+) [RHEA:24825]
  isopentenyl diphosphate + 2 oxidized [2Fe-2S]-[ferredoxin] + H2O = (2E)-4-hydroxy-3-methylbut-2-enyl diphosphate + 2 reduced [2Fe-2S]-[ferredoxin] + 2 H(+) [RHEA:24488]
